Aminoacyl-tRNA biosynthesis in unclassified Bacteroides (metagenomic species pangenome msp_1904)
Subsystem of Gut microbiome atlas model msp_1904, a genome-scale metabolic model of unclassified Bacteroides (metagenomic species pangenome msp_1904). It holds 15 reactions.
The model file names no subsystems; reactions are grouped by the subsystem or pathway that their identifiers have in BiGG, VMH, KEGG or MetaCyc, so a group may be only a fragment of its pathway.

reaction | equation | compartment | EC | gene rule | PMID
L-Tyrosine:tRNA(Tyr) ligase (AMP-forming) | ATP + H+ + L-Tyrosine + tRNA(Tyr) → PPi + AMP + L-Tyrosyl-tRNA(Tyr) | cytosol | 6.1.1.1 | - | -
L-Alanine:tRNA(Ala) ligase (AMP-forming) | ATP + L-Alanine + H+ + tRNA(Ala) → PPi + AMP + L-Alanyl-tRNA | cytosol | 6.1.1.7 | - | -
L-Arginine:tRNA(Arg) ligase (AMP-forming) | ATP + L-Arginine + H+ + tRNA(Arg) → PPi + AMP + L-Arginyl-tRNA | cytosol | 6.1.1.19 | - | -
L-Asparagine:tRNA(Asn) ligase (AMP-forming) | ATP + H+ + L-Asparagine + tRNA(Asn) → PPi + AMP + Asn-tRNA(Asn) | cytosol | 6.1.1.22 | - | -
L-Cysteine:tRNA(Cys) ligase (AMP-forming) | ATP + H+ + L-Cysteine + tRNA(Cys) → PPi + AMP + L-Cysteinyl-tRNA(Cys) | cytosol | 6.1.1.16 | - | -
L-Histidine:tRNA(His) ligase (AMP-forming) | ATP + H+ + L-Histidine + tRNA(His) → PPi + AMP + L-Histidyl-tRNA(His) | cytosol | 6.1.1.21 | - | -
L-Isoleucine:tRNA(Ile) ligase (AMP-forming) | ATP + H+ + L-Isoleucine + tRNA(Ile) → PPi + AMP + L-Isoleucyl-tRNA(Ile) | cytosol | 6.1.1.5 | - | -
L-Leucine:tRNA(Leu) ligase (AMP-forming) | ATP + H+ + L-Leucine + tRNA(Leu) → PPi + AMP + L-Leucyl-tRNA | cytosol | 6.1.1.4 | - | -
L-Phenylalanine:tRNA(Ala) ligase (AMP-forming) | ATP + L-Phenylalanine + H+ + tRNA(Phe) → PPi + AMP + L-Phenylalanyl-tRNA(Phe) | cytosol | 6.1.1.20 | - | -
L-Proline:tRNA(Pro) ligase (AMP-forming) | ATP + H+ + L-Proline + tRNA(Pro) → PPi + AMP + L-Prolyl-tRNA(Pro) | cytosol | 6.1.1.15 | - | -
L-Serine:tRNA(Ser) ligase (AMP-forming) | ATP + L-Serine + tRNA(Ser) → PPi + AMP + L-Seryl-tRNA(Ser) | cytosol | 6.1.1.11 | - | -
L-Threonine:tRNA(Thr) ligase (AMP-forming) | ATP + L-Threonine + tRNA(Thr) → PPi + AMP + L-Threonyl-tRNA(Thr) | cytosol | 6.1.1.3 | - | -
L-Tryptophan -tRNA(Trp) ligase (AMP-forming) | ATP + L-Tryptophan + H+ + tRNA(Trp) → PPi + AMP + L-Tryptophanyl-tRNA(Trp) | cytosol | 6.1.1.2 | - | -
L-Valine:tRNAVal ligase (AMP-forming) | ATP + H+ + L-Valine + tRNA(Val) → PPi + AMP + L-Valyl-tRNA(Val) | cytosol | 6.1.1.9 | - | -
L-Aspartate:tRNA(Asp) ligase (AMP-forming) | ATP + L-Aspartate + H+ + tRNA(Asp) → PPi + AMP + L-Aspartyl-tRNA(Asp) | cytosol | 6.1.1.12, 6.1.1.23 | - | -